RNA processing > RNA 3'-end processing > mRNA polyadenylation > Cleavage and Polyadenylation Specificity Factor (CPSF) complex > nuclease component CPSF73-I
Cucumis sativus L., MapMan bin assignment (PLAZA 5.0)

Identifier: 16.3.1.2.3
Parent bin: RNA processing > RNA 3'-end processing > mRNA polyadenylation > Cleavage and Polyadenylation Specificity Factor (CPSF) complex

Genes assigned to this bin (2):
- CsaV3_5G029980
- CsaV3_5G029960
